One subsystem of kmar (Kluyveromyces_marxianus-GEM), a genome-scale metabolic model of Kluyveromyces marxianus: 16 reactions and 20 genes.

reaction | equation | compartment | EC | gene rule | PMID
R07324 C3 (D-Glucose6-phosphate<=>1D-myo-Inositol3-phosphate) | D-Glucose 6-phosphate <-> 1D-myo-Inositol 3-phosphate | cytoplasm | - | COBRAProtein587 | -
R04513 C3 (Phosphatidylinositol-3,4,5-trisphosphate+H2O<=>1-Phosphatidyl-D-myo-inositol4,5-bisphosphate+Orthophosphate) | Phosphatidylinositol-3,4,5-trisphosphate + H2O <-> Orthophosphate + 1-Phosphatidyl-D-myo-inositol 4,5-bisphosphate | cytoplasm | - | COBRAProtein644 | -
R04404 C3 (1-Phosphatidyl-D-myo-inositol4,5-bisphosphate+H2O=>1-Phosphatidyl-1D-myo-inositol4-phosphate+Orthophosphate) | H2O + 1-Phosphatidyl-D-myo-inositol 4,5-bisphosphate -> Orthophosphate + 1-Phosphatidyl-1D-myo-inositol 4-phosphate | cytoplasm | - | COBRAProtein574 or COBRAProtein640 or COBRAProtein650 | -
R03469 C3 (ATP+1-Phosphatidyl-1D-myo-inositol4-phosphate=>ADP+1-Phosphatidyl-D-myo-inositol4,5-bisphosphate) | ATP + 1-Phosphatidyl-1D-myo-inositol 4-phosphate -> ADP + 1-Phosphatidyl-D-myo-inositol 4,5-bisphosphate | cytoplasm | - | COBRAProtein527 | -
R03435 C3 (1-Phosphatidyl-D-myo-inositol4,5-bisphosphate+H2O<=>D-myo-Inositol1,4,5-trisphosphate+1,2-Diacyl-sn-glycerol) | H2O + 1-Phosphatidyl-D-myo-inositol 4,5-bisphosphate <-> 1,2-Diacyl-sn-glycerol + D-myo-Inositol 1,4,5-trisphosphate | cytoplasm | - | COBRAProtein776 or COBRAProtein855 | -
R05800 C3 (ATP+D-myo-Inositol1,4,5-trisphosphate<=>ADP+1D-myo-Inositol1,4,5,6-tetrakisphosphate) | ATP + D-myo-Inositol 1,4,5-trisphosphate <-> ADP + 1D-myo-Inositol 1,4,5,6-tetrakisphosphate | cytoplasm | - | COBRAProtein594 | -
R05801 C3 (ATP+1D-myo-Inositol1,4,5,6-tetrakisphosphate<=>ADP+1D-myo-Inositol1,3,4,5,6-pentakisphosphate) | ATP + 1D-myo-Inositol 1,4,5,6-tetrakisphosphate <-> ADP + 1D-myo-Inositol 1,3,4,5,6-pentakisphosphate | cytoplasm | - | COBRAProtein594 | -
R01802 C3 (CDP-diacylglycerol+myo-Inositol=>CMP+1-Phosphatidyl-D-myo-inositol) | myo-Inositol + CDP-diacylglycerol -> 1-Phosphatidyl-D-myo-inositol + CMP | cytoplasm | - | COBRAProtein581 | -
R03362 C3 (ATP+1-Phosphatidyl-D-myo-inositol=>ADP+1-Phosphatidyl-1D-myo-inositol3-phosphate) | 1-Phosphatidyl-D-myo-inositol + ATP -> 1-Phosphatidyl-1D-myo-inositol 3-phosphate + ADP | cytoplasm | - | COBRAProtein596 | -
R03363 C3 (1-Phosphatidyl-1D-myo-inositol3-phosphate+H2O=>1-Phosphatidyl-D-myo-inositol+Orthophosphate) | 1-Phosphatidyl-1D-myo-inositol 3-phosphate + H2O -> 1-Phosphatidyl-D-myo-inositol + Orthophosphate | cytoplasm | - | COBRAProtein293 or COBRAProtein717 | -
R03361 C3 (ATP+1-Phosphatidyl-D-myo-inositol=>ADP+1-Phosphatidyl-1D-myo-inositol4-phosphate) | 1-Phosphatidyl-D-myo-inositol + ATP -> ADP + 1-Phosphatidyl-1D-myo-inositol 4-phosphate | cytoplasm | - | COBRAProtein21 or COBRAProtein342 or COBRAProtein315 | -
R05802 C3 (ATP+1-Phosphatidyl-1D-myo-inositol3-phosphate<=>ADP+1-Phosphatidyl-1D-myo-inositol3,5-bisphosphate) | 1-Phosphatidyl-1D-myo-inositol 3-phosphate + ATP <-> ADP + 1-Phosphatidyl-1D-myo-inositol 3,5-bisphosphate | cytoplasm | - | COBRAProtein231 | -
R01184 C3 (myo-Inositol+Oxygen=>D-Glucuronate+H2O) | Oxygen + myo-Inositol -> H2O + D-Glucuronate | cytoplasm | - | COBRAProtein162 | -
R01015 C3 (D-Glyceraldehyde3-phosphate<=>Glyceronephosphate) | D-Glyceraldehyde 3-phosphate <-> Glycerone phosphate | cytoplasm | - | COBRAProtein428 | -
R05202 C3 (Phyticacid+ADP=>1D-myo-Inositol1,3,4,5,6-pentakisphosphate+ATP) | ADP + Phytic acid -> ATP + 1D-myo-Inositol 1,3,4,5,6-pentakisphosphate | cytoplasm | - | COBRAProtein753 | -
R03330 C3 (D-myo-Inositol1,3-bisphosphate+H2O=>Inositol1-phosphate+Orthophosphate) | H2O + D-myo-Inositol 1,3-bisphosphate -> Orthophosphate + Inositol 1-phosphate | cytoplasm | - | COBRAProtein293 or COBRAProtein717 | -

Subsystem: Inositol phosphate metabolism